A KEGG organism pathway
Organism: Staphylococcus lugdunensis HKU09-01 (Prokaryotes > Bacteria > Bacilli > Staphylococcus)
Derived from the reference map by orthology, which does not show that the pathway is active here.

[Reactions]
2-Hydroxy-2,4-pentadienoate => 4-Hydroxy-2-oxopentanoate. 2-Hydroxy-2,4-pentadienoate + H2O <=> 4-Hydroxy-2-oxopentanoate (R02601, EC 4.2.1.80). Catalysed by 2-keto-4-pentenoate hydratase: SLGD_02480.
4-Methylcatechol => 2-Hydroxy-5-methyl-cis,cis-muconic semialdehyde. 4-Methylcatechol + Oxygen <=> 2-Hydroxy-5-methyl-cis,cis-muconic semialdehyde (R05295, EC 1.13.11.2). Catalysed by catechol 2,3-dioxygenase: SLGD_00480, SLGD_01709.
2-Hydroxy-5-methyl-cis,cis-muconate <=> 2-Oxo-5-methyl-cis-muconate (R05389, EC 5.3.2.6). Catalysed by 4-oxalocrotonate tautomerase: SLGD_01537.
2,3-Dihydroxytoluene => 2-Hydroxy-6-keto-2,4-heptadienoate. 2,3-Dihydroxytoluene + Oxygen <=> 2-Hydroxy-6-keto-2,4-heptadienoate (R04089, EC 1.13.11.2). Catalysed by catechol 2,3-dioxygenase: SLGD_00480, SLGD_01709.

This pathway is Xylene degradation - Staphylococcus lugdunensis HKU09-01.
KEGG pathway slg00622
Class: Metabolism > Xenobiotics biodegradation and metabolism
